# Mannose type O-glycan biosynthesis - Erythrobacter neustonensis
KEGG pathway pns00515
Organism: Erythrobacter neustonensis (Prokaryotes > Bacteria > Alphaproteobacteria > Erythrobacter)
Projected from a reference pathway through KEGG orthologs, so not all of it need apply to this organism.
Class: Metabolism > Glycan biosynthesis and metabolism

Reactions:
- Dolichyl phosphate D-mannose + [Protein]-L-serine => (Man)1 (Ser/Thr)1. Dolichyl phosphate D-mannose + [Protein]-L-serine <=> Dolichyl phosphate + G13027 (R07620, EC 2.4.1.109). Catalysed by dolichyl-phosphate-mannose-protein mannosyltransferase: A9D12_13960.
